Organism: Maritimibacter harenae. Proteins placed by automatic annotation (unreviewed entries).

Sub-pathway: S-adenosyl-L-methionine from L-methionine
Step 1 of 1: methionine adenosyltransferase (EC 2.5.1.6). Genes: metK (GQE99_12005, A0A845M416), metK (GQE99_17575, A0A845M481)
  L-methionine + ATP + H2O = S-adenosyl-L-methionine + phosphate + diphosphate [RHEA:21080]

Pathway: S-adenosyl-L-methionine biosynthesis (amino-acid biosynthesis) in Maritimibacter harenae.
